Fatty Acid Metabolism in Youngiibacter fragilis 232 1
Subsystem of EMBL GEMs Youngiibacter fragilis 232 1, a genome-scale metabolic model of Youngiibacter fragilis 232 1. It holds 3 reactions.
The model file names no subsystems; reactions are grouped by the subsystem or pathway that their identifiers have in BiGG, VMH, KEGG or MetaCyc, so a group may be only a fragment of its pathway.

1. Fatty acid oxidation (tetradecanoate) (FAO1)
   ATP + 7 CoA + 6 FAD + 6 H2O + 6 NAD+ + Tetradecanoate (n-C14:0) => 7 Acetyl-CoA + AMP + 6 FADH2 + 6 H+ + 6 NADH + Diphosphate  (cytosol)

2. Fatty acid oxidation (n-C16:0) (FAO2)
   ATP + 8 CoA + 7 FAD + 7 H2O + Hexadecanoate (n-C16:0) + 7 NAD+ => 8 Acetyl-CoA + AMP + 7 FADH2 + 7 H+ + 7 NADH + Diphosphate  (cytosol)

3. Fatty acid oxidation (octadecanoate) (FAO3)
   ATP + 9 CoA + 8 FAD + 8 H2O + 8 NAD+ + Octadecanoate (n-C18:0) => 9 Acetyl-CoA + AMP + 8 FADH2 + 8 H+ + 8 NADH + Diphosphate  (cytosol)